Phenylalanine metabolism in Bacteroides fragilis ERR2221268
Subsystem of AGORA2 Bacteroides fragilis ERR2221268, a genome-scale metabolic model of Bacteroides fragilis ERR2221268, version 2.01. It holds 13 reactions and 11 genes.

reaction | equation | compartment | EC | gene rule | PMID
DDPA: 3-deoxy-D-arabino-heptulosonate 7-phosphate synthetase | D-Erythrose 4-phosphate + H2O + Phosphoenolpyruvate -> 2-Dehydro-3-deoxy-D-arabino-heptonate 7-phosphate + phosphate | cytosol | 4.1.2.15 | ERR2221268.contigs.RAST.CDS.323 and unknown genes | -
DHQS: 3-dehydroquinate synthase | 2-Dehydro-3-deoxy-D-arabino-heptonate 7-phosphate -> 3-Dehydroquinate + phosphate | cytosol | 4.2.3.4 | ERR2221268.contigs.RAST.CDS.3872 | -
DHQTi: 3-dehydroquinate dehydratase, irreversible | 3-Dehydroquinate -> 3-Dehydroshikimate + H2O | cytosol | 4.2.1.10 | ERR2221268.contigs.RAST.CDS.1093 | -
SHK3Dr: shikimate dehydrogenase | 3-Dehydroshikimate + H+ + NADPH <-> NADP+ + Shikimate | cytosol | 1.1.1.25 | ERR2221268.contigs.RAST.CDS.571 | -
SHKK: shikimate kinase | ATP + Shikimate -> ADP + H+ + Shikimate 5-phosphate | cytosol | 2.7.1.71 | ERR2221268.contigs.RAST.CDS.3251 | -
PSCVT: 3-phosphoshikimate 1-carboxyvinyltransferase | Phosphoenolpyruvate + Shikimate 5-phosphate <-> 5-O-(1-Carboxyvinyl)-3-phosphoshikimate + phosphate | cytosol | 2.5.1.19 | ERR2221268.contigs.RAST.CDS.3861 | -
CHORS: chorismate synthase | 5-O-(1-Carboxyvinyl)-3-phosphoshikimate -> chorismate + phosphate | cytosol | 4.2.3.5 | ERR2221268.contigs.RAST.CDS.4636 | -
CHORM: chorismate mutase | chorismate -> Prephenate | cytosol | 5.4.99.5 | - | -
LARGNAT: L-arogenate:2-oxoglutarate aminotransferase | L-Arogenate + Oxaloacetate <-> L-aspartate + Prephenate | cytosol | 2.6.1.57 | ERR2221268.contigs.RAST.CDS.324 | -
PPNDH: prephenate dehydratase | H+ + Prephenate -> CO2 + H2O + keto-phenylpyruvate | cytosol | 4.2.1.51 | ERR2221268.contigs.RAST.CDS.325 | -
IOR2: indolepyruvate ferredoxin oxidoreductase (phenylpyvurate) | CoA + Oxidized ferredoxin + H+ + keto-phenylpyruvate <-> CO2 + Reduced ferredoxin + phenylacetyl-CoA(4-) | cytosol | 1.2.7.8 | - | -
PACCOALr: phenylacetate-CoA ligase | ATP + CoA + phenylacetate <-> AMP + phenylacetyl-CoA(4-) + Diphosphate | cytosol | 6.2.1.30 | - | -
PHETA1: Phenylalanine Transaminase | 2-Oxoglutarate + L-phenylalanine <-> L-glutamate + keto-phenylpyruvate | cytosol | 2.6.1.1, 2.6.1.42, 2.6.1.5, 2.6.1.57, 2.6.1.58, 2.6.1.9 | ERR2221268.contigs.RAST.CDS.324 or (unknown gene and (ERR2221268.contigs.RAST.CDS.2209 or ERR2221268.contigs.RAST.CDS.2520)) | -